# Taurine and hypotaurine metabolism - Ruminococcus bicirculans (ex Wegman et al. 2014)
KEGG pathway rus00430
Organism: Ruminococcus bicirculans (ex Wegman et al. 2014) (Prokaryotes > Bacteria > Clostridia > Ruminococcus)
The steps and any description are KEGG's general ones. This genome's genes are matched to them by orthology.
Only part of this genome's gene assignments is listed here.
Class: Metabolism > Metabolism of other amino acids

Phosphate acetyltransferase-acetate kinase pathway, acetyl-CoA => acetate (module M00579, complete in this genome):
Step 1: Acetyl-CoA <=> Acetyl phosphate. Acetyl-CoA + Orthophosphate <=> CoA + Acetyl phosphate (R00230, EC 2.3.1.8). Catalysed by putative phosphotransacetylase: RBI_I00814.
Step 2: Acetyl phosphate <=> Acetate. ATP + Acetate <=> ADP + Acetyl phosphate (R00315, EC 2.7.2.1). Catalysed by acetate kinase: ackA (RBI_I00706).

Modules complete in this genome:
Phosphate acetyltransferase-acetate kinase pathway, acetyl-CoA => acetate (M00579)
